Organism: Chitinophaga varians. Proteins placed by automatic annotation (unreviewed entries).

Sub-pathway: GDP-L-fucose from GDP-alpha-D-mannose
Step 2 of 2: GDP-L-fucose synthase (EC 1.1.1.271). Genes: fcl (HGH92_13335, A0A847RQK5), fcl (HGH92_31065, A0A847S065)
  GDP-beta-L-fucose + NADP(+) = GDP-4-dehydro-alpha-D-rhamnose + NADPH + H(+) [RHEA:18885]

Pathway: GDP-L-fucose biosynthesis via de novo pathway (nucleotide-sugar biosynthesis) in Chitinophaga varians.
